MapMan bin: Cell wall organisation > lignin > monolignol glycosylation and deglycosylation > coniferyl-alcohol glucosyltransferase
Species: Citrus clementina
Database: MapMan bin assignment (PLAZA 5.0)
Identifier: 21.6.3.1
Parent bin: Cell wall organisation > lignin > monolignol glycosylation and deglycosylation

Genes assigned to this bin (3):
- LOC18037206 (anthocyanidin 3-O-glucosyltransferase 5)
- LOC18054497 (UDP-glycosyltransferase 72E1)
- LOC18037076 (UDP-glycosyltransferase 72E1)
